Organism: Galbibacter BG1, genome GCF_013391805.1 (Bacteroidota); 8 of 18 orthologous groups of one pathway present.

- GlpA, Glycerol-3-phosphate dehydrogenase (COG0578; EC 1.1.5.3): HX109_RS06925 (WP_178950546.1, 550 aa)
- GpsA, Glycerol-3-phosphate dehydrogenase (COG0240; EC 1.1.1.94): HX109_RS06865 (WP_178950527.1, 333 aa)
- HMG1, Hydroxymethylglutaryl-CoA reductase (COG1257; EC 1.1.1.34): HX109_RS03460 (WP_178949815.1, 438 aa)
- ERG12, Mevalonate kinase (COG1577; EC 2.7.1.36): HX109_RS03475 (WP_178949818.1, 318 aa), HX109_RS04215 (WP_178949956.1, 312 aa)
- MVD1, Mevalonate pyrophosphate decarboxylase (COG3407; EC 4.1.1.33): HX109_RS04220 (WP_178949957.1, 365 aa)
- Idi, Isopentenyldiphosphate isomerase (COG1443; EC 5.3.3.2): HX109_RS01590 (WP_178949474.1, 183 aa), HX109_RS08215 (WP_178950995.1, 178 aa)
- LldD, Isopentenyl-diphosphate delta-isomerase (COG1304; EC 5.3.3.2): HX109_RS02185 (WP_178949582.1, 384 aa)
- IspA, Geranylgeranyl pyrophosphate synthase (COG0142; EC 2.5.1.10): HX109_RS04770 (WP_178950062.1, 324 aa), HX109_RS09555 (WP_178951430.1, 325 aa)
Not found in this genome: DAK1 (COG2376), GldA (COG0371), PksG (COG3425), ERG8 (COG3890), Dxr (COG0743), IspD (COG1211), IspE (COG1947), IspF (COG0245), IspG (COG0821), IspH (COG0761)

Pathway or system: Isoprenoid biosynthesis.
